Cholesterol metabolism in Enterobacter asburiae LF7a
Subsystem of AGORA2 Enterobacter asburiae LF7a, a genome-scale metabolic model of Enterobacter asburiae LF7a, version 2.01. It holds 5 reactions and 4 genes.

1. Dimethylallyltranstransferase, EC 2.5.1.1
   Dimethylallyl diphosphate + Isopentenyl diphosphate => Geranyl diphosphate + Diphosphate  (cytosol)
   Genes: unknown gene and g.27062.CDS.1729 and g.27062.CDS.4296 and unknown gene
   Rhea 22411; KEGG R01658; MetaNetX MNXR97512

2. Geranyltranstransferase, EC 2.5.1.10
   Geranyl diphosphate + Isopentenyl diphosphate => Farnesyl diphosphate + Diphosphate  (cytosol)
   Genes: (unknown gene and g.27062.CDS.4296 and g.27062.CDS.1729 and unknown gene) or g.27062.CDS.1729
   Rhea 19364; KEGG R02003; MetaNetX MNXR99634

3. Farnesyltranstransferase, EC 2.5.1.29
   Farnesyl diphosphate + Isopentenyl diphosphate => 2-trans,6-trans,10-trans-geranylgeranyl diphosphate(3-) + Diphosphate  (cytosol)
   Genes: g.27062.CDS.4296
   MetaNetX MNXR55435

4. Farnesyltranstransferase (Trans, Trans, Cis-Geranylgeranyl Diphosphate-Generating), EC 2.5.1.-
   Farnesyl diphosphate + Isopentenyl diphosphate => Diphosphate + trans,trans,cis-Geranylgeranyl diphosphate  (cytosol)
   Genes: g.27062.CDS.990
   MetaNetX MNXR99666

5. (S)-2,3-epoxysqualene synthase, EC 5.4.99.7
   lanosterol => (S)-2,3-epoxysqualene  (cytosol)
   Genes: g.27062.CDS.2040
   MetaNetX MNXR3256

Genes: g.27062.CDS.1729, g.27062.CDS.4296, g.27062.CDS.990, g.27062.CDS.2040